Mureine biosynthesis in Swingsia samuiensis AH83

Genome GCF_006542355.1 (Alphaproteobacteria); 11 of 11 orthologous groups present.

- MurA, UDP-N-acetylglucosamine enolpyruvyl transferase (COG0766; EC 2.5.1.7): E3D00_RS05180 (WP_141460558.1, 418 aa)
- MurB, UDP-N-acetylmuramate dehydrogenase (COG0812; 1.3.1.98): E3D00_RS00825 (WP_141459083.1, 305 aa)
- MurC, UDP-N-acetylmuramate-alanine ligase (COG0773; EC 6.3.2.8): E3D00_RS00820 (WP_141459081.1, 479 aa)
- MurD, UDP-N-acetylmuramoylalanine-D-glutamate ligase (COG0771; EC 6.3.2.9): E3D00_RS00805 (WP_141459075.1, 434 aa)
- MurE, UDP-N-acetylmuramyl tripeptide synthase (COG0769; EC 6.3.2.13): E3D00_RS00790 (WP_141462314.1, 491 aa)
- MurF, UDP-N-acetylmuramyl pentapeptide synthase (COG0770; EC 6.3.2.10): E3D00_RS00795 (WP_141459071.1, 460 aa)
- Rfe, UDP-N-acetylmuramyl pentapeptide phosphotransferase/UDP-N-acetylglucosamine-1-phosphate transferase (COG0472; EC 2.7.8.13): E3D00_RS00800 (WP_141459073.1, 363 aa), E3D00_RS08545 (WP_141461709.1, 321 aa)
- MurG, UDP-N-acetylglucosamine:LPS N-acetylglucosamine transferase (COG0707; EC 2.4.1.227): E3D00_RS00815 (WP_141459078.1, 363 aa)
- MurI, Glutamate racemase (COG0796; EC 5.1.1.3): E3D00_RS08900 (WP_281279661.1, 273 aa)
- DdlA, D-alanine-D-alanine ligase (COG1181; EC 6.3.2.4): E3D00_RS00830 (WP_141459085.1, 303 aa)
- Alr, Alanine racemase (COG0787; EC 5.1.1.1): E3D00_RS03905 (WP_141460129.1, 378 aa)
